Other Amino Acid Metabolism in Pseudomonas pachastrellae JCM 12285
Subsystem of EMBL GEMs Pseudomonas pachastrellae JCM 12285, a genome-scale metabolic model of Pseudomonas pachastrellae JCM 12285. It holds 3 reactions and 4 genes.
The model file names no subsystems; reactions are grouped by the subsystem or pathway that their identifiers have in BiGG, VMH, KEGG or MetaCyc, so a group may be only a fragment of its pathway.

reaction | equation | compartment | EC | gene rule | PMID
Amidase | H2O + Acetamide => Acetate + Ammonium | cytosol | 3.5.1.4 | BM116_RS12295 | -
Choline dehydrogenase | Choline + NAD+ => Betaine aldehyde + H+ + NADH | cytosol | 1.1.1.1 | BM116_RS07670 or BM116_RS11715 | -
G glutamyltransferase | L-Alanine + Reduced glutathione => Cys-Gly + 5 L Glutamyl L alanine | cytosol | 2.3.2.2 | ggt | -